Organism: Eragrostis tef
Source: PlantRegMap
Method: promoter motif matches that lie in conserved elements or pass the FunTFBS conservation filter

Targets with a functional binding site (FunTFBS) (43):
augustus_masked-scaffold2290-abinit-gene-1.3, maker-scaffold686-augustus-gene-0.45, maker-scaffold14600-augustus-gene-0.19, maker-scaffold5709-augustus-gene-0.31, maker-scaffold3572-snap-gene-0.48, augustus_masked-scaffold12999-abinit-gene-0.2, augustus_masked-scaffold7335-abinit-gene-0.3, augustus_masked-scaffold2717-abinit-gene-1.1, augustus_masked-scaffold3271-abinit-gene-1.3, augustus_masked-scaffold4766-abinit-gene-0.7, augustus_masked-scaffold7707-abinit-gene-1.2, maker-scaffold937-snap-gene-0.51, maker-scaffold2910-snap-gene-3.37, maker-scaffold8462-augustus-gene-0.31, maker-scaffold2300-snap-gene-0.52, maker-scaffold4500-snap-gene-0.40, maker-scaffold2717-augustus-gene-1.18, maker-scaffold7159-snap-gene-0.24, maker-scaffold1628-augustus-gene-0.21, maker-scaffold5804-augustus-gene-1.37, maker-scaffold3738-snap-gene-1.9, maker-scaffold4486-snap-gene-0.31, maker-scaffold2087-augustus-gene-0.8, maker-scaffold728-snap-gene-0.41, snap_masked-scaffold4930-abinit-gene-1.11,
maker-scaffold2871-augustus-gene-2.38, maker-scaffold10440-augustus-gene-0.8, maker-scaffold4911-snap-gene-0.31, maker-scaffold825-snap-gene-0.26, maker-scaffold1057-snap-gene-3.16, maker-scaffold827-augustus-gene-0.32, maker-scaffold231-snap-gene-2.49, maker-scaffold5448-augustus-gene-0.19, snap_masked-scaffold8249-abinit-gene-0.13, maker-scaffold3116-augustus-gene-1.43, maker-scaffold5700-snap-gene-0.22, maker-scaffold625-snap-gene-0.13, maker-scaffold2981-snap-gene-2.13, maker-scaffold827-snap-gene-0.45, maker-scaffold3780-snap-gene-1.41, maker-scaffold5973-snap-gene-0.38, maker-scaffold21-augustus-gene-2.35, maker-scaffold1562-augustus-gene-0.41

Targets with a motif in a conserved element (107):
augustus_masked-scaffold371-abinit-gene-2.9, maker-scaffold752-snap-gene-0.21, augustus_masked-scaffold9-abinit-gene-0.4, maker-scaffold2301-snap-gene-1.61, maker-scaffold2301-augustus-gene-1.52, maker-scaffold3449-augustus-gene-0.33, maker-scaffold7167-snap-gene-0.47, maker-scaffold5019-augustus-gene-0.14, maker-scaffold3942-augustus-gene-1.41, maker-scaffold438-augustus-gene-0.18, snap_masked-scaffold7427-abinit-gene-0.21, maker-scaffold10287-snap-gene-0.40, snap_masked-scaffold2283-abinit-gene-1.11, snap_masked-scaffold390-abinit-gene-0.25, snap_masked-scaffold5795-abinit-gene-0.26, maker-scaffold5089-augustus-gene-0.30, maker-scaffold4022-snap-gene-0.27, augustus_masked-scaffold6561-abinit-gene-0.0, augustus_masked-scaffold3430-abinit-gene-1.6, maker-scaffold10879-augustus-gene-0.29, maker-scaffold1197-snap-gene-1.50, augustus_masked-scaffold3140-abinit-gene-2.0, maker-scaffold6419-augustus-gene-0.26, maker-scaffold48-snap-gene-1.57, maker-scaffold4686-augustus-gene-0.24,
augustus_masked-scaffold8235-abinit-gene-0.4, maker-scaffold780-augustus-gene-0.27, augustus_masked-scaffold7347-abinit-gene-1.6, maker-scaffold6231-snap-gene-0.38, maker-scaffold8957-snap-gene-0.14, maker-scaffold449-augustus-gene-0.29, snap_masked-scaffold1744-abinit-gene-0.21, maker-scaffold460-snap-gene-1.43, maker-scaffold504-augustus-gene-2.40, maker-scaffold5043-snap-gene-0.23, maker-scaffold2466-augustus-gene-1.40, maker-scaffold9162-augustus-gene-0.42, snap_masked-scaffold4117-abinit-gene-0.31, snap_masked-scaffold5202-abinit-gene-0.31, snap_masked-scaffold572-abinit-gene-1.27, maker-scaffold3004-augustus-gene-1.28, maker-scaffold459-snap-gene-0.25, snap_masked-scaffold2387-abinit-gene-0.11, maker-scaffold2868-snap-gene-1.50, maker-scaffold2045-augustus-gene-2.41, maker-scaffold8213-augustus-gene-0.39, augustus_masked-scaffold1452-abinit-gene-0.14, augustus_masked-scaffold8588-abinit-gene-0.2, snap_masked-scaffold1219-abinit-gene-0.21, maker-scaffold1109-snap-gene-0.34,
maker-scaffold3092-augustus-gene-1.20, maker-scaffold880-snap-gene-0.38, snap_masked-scaffold12539-abinit-gene-0.9, maker-scaffold1663-augustus-gene-0.25, augustus_masked-scaffold8751-abinit-gene-0.0, maker-scaffold6077-augustus-gene-0.25, maker-scaffold5685-augustus-gene-0.14, maker-scaffold5482-snap-gene-1.63, maker-scaffold4231-augustus-gene-0.19, snap_masked-scaffold2788-abinit-gene-0.21, maker-scaffold2906-augustus-gene-1.31, maker-scaffold5160-snap-gene-0.46, snap_masked-scaffold5121-abinit-gene-0.33, maker-scaffold3830-augustus-gene-0.35, maker-scaffold3430-augustus-gene-1.46, maker-scaffold3287-augustus-gene-0.31, maker-scaffold711-snap-gene-0.35, augustus_masked-scaffold1493-abinit-gene-0.10, augustus_masked-scaffold6549-abinit-gene-0.4, augustus_masked-scaffold590-abinit-gene-0.8, snap_masked-scaffold2788-abinit-gene-0.26, snap_masked-scaffold7009-abinit-gene-1.31, maker-scaffold5613-snap-gene-0.29, snap_masked-scaffold458-abinit-gene-1.24, maker-scaffold4604-snap-gene-1.31,
maker-scaffold10287-augustus-gene-0.35, maker-scaffold2300-augustus-gene-0.42, augustus_masked-scaffold504-abinit-gene-2.5, snap_masked-scaffold7192-abinit-gene-0.31, maker-scaffold981-augustus-gene-2.35, maker-scaffold629-snap-gene-2.39, augustus_masked-scaffold984-abinit-gene-0.2, maker-scaffold1360-snap-gene-1.32, maker-scaffold5214-snap-gene-1.40, maker-scaffold1769-snap-gene-0.28, snap_masked-scaffold3562-abinit-gene-0.19, maker-scaffold5140-snap-gene-0.30, maker-scaffold5049-augustus-gene-1.15, maker-scaffold6283-snap-gene-1.44, maker-scaffold377-augustus-gene-0.22, snap_masked-scaffold17827-abinit-gene-0.2, maker-scaffold3946-snap-gene-0.14, maker-scaffold4349-augustus-gene-1.30, maker-scaffold5681-snap-gene-0.36, snap_masked-scaffold1916-abinit-gene-0.35, maker-scaffold7589-snap-gene-0.13, snap_masked-scaffold11577-abinit-gene-0.5, maker-scaffold272-snap-gene-0.34, augustus_masked-scaffold3774-abinit-gene-1.10, augustus_masked-scaffold4201-abinit-gene-1.0,
maker-scaffold324-snap-gene-0.36, augustus_masked-scaffold5482-abinit-gene-1.0, maker-scaffold3598-augustus-gene-0.33, maker-scaffold2491-augustus-gene-0.31, maker-scaffold5242-snap-gene-0.29, maker-scaffold6078-augustus-gene-1.40, maker-scaffold4243-augustus-gene-0.14

Regulon: maker-scaffold4856-augustus-gene-0.35 targets
